# RNA biosynthesis > RNA polymerase III-dependent transcription > TFIIIb transcription factor complex

Organism: Chara braunii
Source: MapMan bin assignment (PLAZA 5.0)

RNA biosynthesis > RNA polymerase III-dependent transcription > TFIIIb transcription factor complex > component BRF1 (2):
CBR_g30840, CBR_g31712

RNA biosynthesis > RNA polymerase III-dependent transcription > TFIIIb transcription factor complex > component BDP1 (1):
CBR_g31667

Identifier: 15.4.3
Parent bin: RNA biosynthesis > RNA polymerase III-dependent transcription
Child terms with annotated genes: RNA biosynthesis > RNA polymerase III-dependent transcription > TFIIIb transcription factor complex > component BRF1 (2); RNA biosynthesis > RNA polymerase III-dependent transcription > TFIIIb transcription factor complex > component BDP1 (1)
